# Styrene degradation - Methylocystis bryophila
KEGG pathway mbry00643
Organism: Methylocystis bryophila (Prokaryotes > Bacteria > Alphaproteobacteria > Methylocystis)
Projected from a reference pathway through KEGG orthologs, so not all of it need apply to this organism.
Class: Metabolism > Xenobiotics biodegradation and metabolism

## Reactions
  Homogentisate => 4-Maleylacetoacetate. Homogentisate + Oxygen <=> 4-Maleylacetoacetate (R02519, EC 1.13.11.5). Catalysed by homogentisate 1,2-dioxygenase: B1812_16360.
  4-Maleylacetoacetate <=> 4-Fumarylacetoacetate (R03181, EC 5.2.1.2). Catalysed by maleylacetoacetate isomerase: B1812_16350.
  4-Fumarylacetoacetate => Fumarate + Acetoacetate. Acetoacetate + Fumarate <=> 4-Fumarylacetoacetate + H2O (R01364, EC 3.7.1.2). Catalysed by fumarylacetoacetate (FAA) hydrolase: B1812_16365.
  Lactoyl-CoA => (S)-Lactate. Lactoyl-CoA + Acetate <=> (S)-Lactate + Acetyl-CoA (R05508, EC 2.8.3.1). Catalysed by propionate CoA-transferase: B1812_05755.
  Acrylamide => Acrylic acid. Acrylic acid + Ammonia <=> Acrylamide + H2O (R05551, EC 3.5.1.4). Catalysed by amidase: B1812_17615.
  2-Phenylacetamide => Phenylacetic acid. 2-Phenylacetamide + H2O <=> Phenylacetic acid + Ammonia (R02540, EC 3.5.1.4). Catalysed by amidase: B1812_17615.
